Pathway: Folate biosynthesis - Carnobacterium antarcticum
KEGG pathway carc00790
Organism: Carnobacterium antarcticum (Prokaryotes > Bacteria > Bacilli > Carnobacterium)
Projected from a reference pathway through KEGG orthologs, so not all of it need apply to this organism.
Class: Metabolism > Metabolism of cofactors and vitamins

[Reactions]
- Dihydropteroate => Dihydrofolate. ATP + Dihydropteroate + L-Glutamate <=> ADP + Orthophosphate + Dihydrofolate (R02237, EC 6.3.2.12, 6.3.2.17). Catalysed by dihydrofolate synthase / folylpolyglutamate synthase: NY10_204.
- Dihydrofolate <=> Tetrahydrofolate. Tetrahydrofolate + NAD+ <=> Dihydrofolate + NADH + H+ (R00936, EC 1.5.1.3). Catalysed by dihydrofolate reductase: NY10_660.
- Dihydrofolate <=> Tetrahydrofolate. Tetrahydrofolate + NADP+ <=> Dihydrofolate + NADPH + H+ (R00939, EC 1.5.1.3). Catalysed by dihydrofolate reductase: NY10_660.
- GTP => 2,5-Diamino-6-(5-phospho-D-ribosylamino)pyrimidin-4(3H)-one. GTP + 4 H2O <=> Formate + 2,5-Diamino-6-(5-phospho-D-ribosylamino)pyrimidin-4(3H)-one + 2 Orthophosphate (R00425, EC 3.5.4.25). Catalysed by 3,4-dihydroxy 2-butanone 4-phosphate synthase / GTP cyclohydrolase II: NY10_2239.
- Dihydrofolate <=> Folate. Dihydrofolate + NAD+ <=> Folate + NADH + H+ (R02235, EC 1.5.1.3). Catalysed by dihydrofolate reductase: NY10_660.
- Folate => Tetrahydrofolate. Tetrahydrofolate + 2 NAD+ <=> Folate + 2 NADH + 2 H+ (R00937, EC 1.5.1.3). Catalysed by dihydrofolate reductase: NY10_660.
- Tetrahydrofolate <=> THF-L-glutamate. ATP + Tetrahydrofolate + L-Glutamate <=> ADP + Orthophosphate + THF-L-glutamate (R00942, EC 6.3.2.17). Catalysed by dihydrofolate synthase / folylpolyglutamate synthase: NY10_204.
- Folate => Tetrahydrofolate. Tetrahydrofolate + 2 NADP+ <=> Folate + 2 NADPH + 2 H+ (R00940, EC 1.5.1.3). Catalysed by dihydrofolate reductase: NY10_660.
- Dihydrofolate <=> Folate. Dihydrofolate + NADP+ <=> Folate + NADPH + H+ (R02236, EC 1.5.1.3). Catalysed by dihydrofolate reductase: NY10_660.
- 7,8-Dihydrobiopterin => Tetrahydrobiopterin. Tetrahydrobiopterin + NADP+ <=> 7,8-Dihydrobiopterin + NADPH + H+ (R11765, EC 1.5.1.3). Catalysed by dihydrofolate reductase: NY10_660.
- THF-polyglutamate <=> THF-polyglutamate. ATP + THF-polyglutamate(n) + L-Glutamate <=> ADP + Orthophosphate + THF-polyglutamate(n+1) (R04241, EC 6.3.2.17). Catalysed by dihydrofolate synthase / folylpolyglutamate synthase: NY10_204.
